Organism: Pisum sativum

Inferred computationally, by protein orthology, from the curated rice pathway; names of forms and residue numbers follow that pathway's proteins.

Steps:

Step 1: ent-copalyl diphosphate->ent-cassa-12,15-diene+diphosphate
Equation: ent-copalyl diphosphate → ent-cassa-12,15-diene + PPi
Compartment: cytosol
Catalysed by: Psat1g015080, ent-cassa-12,15-diene synthase activity (EC 4.2.3.28)
Where:
  ent-copalyl diphosphate = 5beta,9alpha,10alpha-labda-8(20),13-dien-15-yl diphosphate

Members (1): Psat1g015080

These steps make up the pathway: Phytocassane biosynthesis
Plant Reactome R-PSA-1119583; GO: diterpene phytoalexin biosynthetic process (GO:0051502)

Part of: Secondary metabolism